IMP biosynthesis via salvage pathway in Wickerhamiella sorbophila

Class: Purine metabolism. Proteins placed by automatic annotation (unreviewed entries).

Other members. Genes: B9G98_02715 (A0A2T0FJE2)
